Organism: Hymenobacter amundsenii. Proteins placed by automatic annotation (unreviewed entries).

Sub-pathway: spermidine from putrescine
Step 1 of 1: spermidine synthase (EC 2.5.1.16). Genes: speE (CDA63_15675, A0A246FI08)
  S-adenosyl 3-(methylsulfanyl)propylamine + putrescine = S-methyl-5'-thioadenosine + spermidine + H(+) [RHEA:12721]

Pathway: spermidine biosynthesis (amine and polyamine biosynthesis) in Hymenobacter amundsenii.
